Pathway: Propanoate metabolism - Pectobacterium aroidearum
KEGG pathway pari00640
Organism: Pectobacterium aroidearum (Prokaryotes > Bacteria > Enterobacteria > Pectobacterium)
Projected from a reference pathway through KEGG orthologs, so not all of it need apply to this organism.
Class: Metabolism > Carbohydrate metabolism

## Reactions
* Propenoyl-CoA <=> 3-Hydroxypropionyl-CoA. 3-Hydroxypropionyl-CoA <=> Propenoyl-CoA + H2O (R03045, EC 4.2.1.17). Catalysed by 3-hydroxyacyl-CoA dehydrogenase / enoyl-CoA hydratase / 3-hydroxybutyryl-CoA epimerase: fadJ (I2D83_07320); 3-hydroxyacyl-CoA dehydrogenase / enoyl-CoA hydratase / 3-hydroxybutyryl-CoA epimerase / enoyl-CoA isomerase: fadB (I2D83_20955).
* 3-Oxopropanoate => Acetyl-CoA. 3-Oxopropanoate + CoA + NAD+ <=> Acetyl-CoA + CO2 + NADH + H+ (R00705, EC 1.2.1.18, 1.2.1.27). Catalysed by malonate-semialdehyde dehydrogenase (acetylating) / methylmalonate-semialdehyde dehydrogenase: I2D83_15340.
* 3-Oxopropanoate => Acetyl-CoA. 3-Oxopropanoate + CoA + NADP+ <=> Acetyl-CoA + CO2 + NADPH + H+ (R00706, EC 1.2.1.18). Catalysed by malonate-semialdehyde dehydrogenase (acetylating) / methylmalonate-semialdehyde dehydrogenase: I2D83_15340.
* (Z)-But-2-ene-1,2,3-tricarboxylate <=> (2S,3R)-3-Hydroxybutane-1,2,3-tricarboxylate. (2S,3R)-3-Hydroxybutane-1,2,3-tricarboxylate <=> (Z)-But-2-ene-1,2,3-tricarboxylate + H2O (R04425, EC 4.2.1.99). Catalysed by aconitate hydratase 2 / 2-methylisocitrate dehydratase: acnB (I2D83_04050).
* Propanoyl-CoA <=> Propionyladenylate. Propionyladenylate + CoA <=> AMP + Propanoyl-CoA (R00926, EC 6.2.1.1). Catalysed by acetyl-CoA synthetase: acs (I2D83_18245).
* Propionyladenylate <=> Propanoate. ATP + Propanoate <=> Diphosphate + Propionyladenylate (R01354, EC 6.2.1.1). Catalysed by acetyl-CoA synthetase: acs.
* Propanoyl phosphate <=> Propanoyl-CoA. Propanoyl-CoA + Orthophosphate <=> Propanoyl phosphate + CoA (R00921, EC 2.3.1.8). Catalysed by phosphate acetyltransferase: pta (I2D83_07505).
* 2-Oxobutanoate <=> Propanoyl-CoA. 2-Oxobutanoate + CoA <=> Propanoyl-CoA + Formate (R06987, EC 2.3.1.54). Catalysed by formate C-acetyltransferase: pflB (I2D83_09505).
* Enzyme N6-(dihydrolipoyl)lysine => Enzyme N6-(lipoyl)lysine. Enzyme N6-(dihydrolipoyl)lysine + NAD+ <=> Enzyme N6-(lipoyl)lysine + NADH + H+ (R07618, EC 1.8.1.4). Catalysed by dihydrolipoyl dehydrogenase: lpdA (I2D83_03985), lpdA (I2D83_14710).
* Propanoate <=> Propanoyl phosphate. ATP + Propanoate <=> ADP + Propanoyl phosphate (R01353, EC 2.7.2.1). Catalysed by acetate kinase: ackA (I2D83_07510).
* Propenoyl-CoA => Propanoyl-CoA. Propanoyl-CoA + NADP+ <=> Propenoyl-CoA + NADPH + H+ (R00919, EC 1.3.1.-). Catalysed by acrylyl-CoA reductase (NADPH): I2D83_20605.
* beta-Alanine <=> 3-Oxopropanoate. beta-Alanine + 2-Oxoglutarate <=> 3-Oxopropanoate + L-Glutamate (R00908, EC 2.6.1.19). Catalysed by 4-aminobutyrate aminotransferase: I2D83_11935.
* Acetyl-CoA => Malonyl-CoA. ATP + Acetyl-CoA + HCO3- <=> ADP + Orthophosphate + Malonyl-CoA (R00742, EC 6.4.1.2). Catalysed by acetyl-CoA carboxylase, biotin carboxylase subunit: accC (I2D83_20630); acetyl-CoA carboxylase carboxyl transferase subunit alpha: accA (I2D83_17175); acetyl-CoA carboxylase carboxyl transferase subunit beta: accD (I2D83_07430); acetyl-CoA carboxylase biotin carboxyl carrier protein: accB (I2D83_20625).
* (S)-Methylmalonate semialdehyde => Propanoyl-CoA. (S)-Methylmalonate semialdehyde + CoA + NAD+ <=> Propanoyl-CoA + CO2 + NADH + H+ (R00935, EC 1.2.1.27). Catalysed by malonate-semialdehyde dehydrogenase (acetylating) / methylmalonate-semialdehyde dehydrogenase: I2D83_15340.
* Succinate <=> Succinyl-CoA. ATP + Succinate + CoA <=> ADP + Orthophosphate + Succinyl-CoA (R00405, EC 6.2.1.5). Catalysed by succinyl-CoA synthetase alpha subunit: sucD (I2D83_15795); succinyl-CoA synthetase beta subunit: sucC (I2D83_15800).
* Glycerone phosphate => Methylglyoxal. Glycerone phosphate <=> Methylglyoxal + Orthophosphate (R01016, EC 4.2.3.3). Catalysed by methylglyoxal synthase: I2D83_13555.
* Methylglyoxal => Hydroxyacetone. Methylglyoxal + NADPH + H+ <=> Hydroxyacetone + NADP+ (R02528, EC 1.1.1.-). Catalysed by NADP-dependent alcohol dehydrogenase: yqhD (I2D83_20170).
* Hydroxyacetone => Propane-1,2-diol. Propane-1,2-diol + NAD+ <=> Hydroxyacetone + NADH + H+ (R10717, EC 1.1.1.6). Catalysed by glycerol dehydrogenase: I2D83_18080.
* Propane-1,2-diol <=> (S)-Lactaldehyde. Propane-1,2-diol + NAD+ <=> (S)-Lactaldehyde + NADH + H+ (R02257, EC 1.1.1.77). Catalysed by lactaldehyde reductase: fucO (I2D83_18545).
* (S)-Lactaldehyde <=> Methylglyoxal. (S)-Lactaldehyde + NAD+ <=> Methylglyoxal + NADH + H+ (R10715, EC 1.1.1.6). Catalysed by glycerol dehydrogenase: I2D83_18080.

## Compounds on the reference map, across all species
Acetyl-CoA; Succinate; Thiamin diphosphate; Malonyl-CoA; Succinyl-CoA; beta-Alanine; Propanoyl-CoA; 2-Oxobutanoate; Glycerone phosphate; Propanoate; (S)-Lactate; 3-Oxopropanoate; (S)-Lactaldehyde; Propanal; Acrylic acid; Methylglyoxal; Propane-1,2-diol; (S)-Methylmalonyl-CoA; Propynoate; Lactoyl-CoA; Propenoyl-CoA; 3-Hydroxypropanoate; (R)-Methylmalonyl-CoA; Methylmalonate; 2-Methylcitrate; beta-Alanyl-CoA; Propanoyl phosphate; (Z)-But-2-ene-1,2,3-tricarboxylate; (2S,3R)-3-Hydroxybutane-1,2,3-tricarboxylate; Hydroxyacetone; 3-Hydroxypropionyl-CoA; Propane-1-ol; Propionyladenylate; 2-Hydroxybutanoic acid; 3-Oxopropionyl-CoA; (S)-Methylmalonate semialdehyde; Enzyme N6-(lipoyl)lysine; Enzyme N6-(dihydrolipoyl)lysine; 2-(alpha-Hydroxypropyl)thiamine diphosphate; Enzyme N6-(S-propyldihydrolipoyl)lysine; 2-Methyl-trans-aconitate

## Related pathways
* Glycolysis / Gluconeogenesis; Citrate cycle (TCA cycle); Glycine, serine and threonine metabolism; Cysteine and methionine metabolism; Valine, leucine and isoleucine degradation; beta-Alanine metabolism; Pyruvate metabolism; C5-Branched dibasic acid metabolism; Pantothenate and CoA biosynthesis
